Mitophagy - animal - Paralichthys olivaceus (Japanese flounder)
KEGG pathway pov04137
Organism: Paralichthys olivaceus (Japanese flounder) (Eukaryotes > Animals > Fishes > other Teleostei)
Derived from the reference map by orthology, which does not show that the pathway is active here.
Class: Cellular Processes > Transport and catabolism

[Interactions and regulation (reference wiring, genes placed by orthology)]
  amfr activates the complex of uba52/rps27a/ubc + mfn1b group (mfn1b, mfn1a, mfn2, rhot2, fkbp16, fkbp8, tomm70) by ubiquitination.
  smurf2/smurf1/109644866 [SMURF] activates the complex of uba52/rps27a/ubc + mfn1b group by ubiquitination.
  traf2b/traf2a/109625941 [TRAF2] activates the complex of uba52/rps27a/ubc + mfn1b group by ubiquitination.
  The complex of pink1/109646196 [PINK1] + tomm40/tomm40l/109628790 [TOM40] + tomm70 + tomm20a/tomm20b + tomm7 activates siah1, arih1 and becn1.
  The complex of pink1/109646196 [PINK1] + tomm40/tomm40l/109628790 [TOM40] + tomm70 + tomm20a/tomm20b + tomm7 activates prkn by phosphorylation.
  arih1 activates the complex of uba52/rps27a/ubc + mfn1b group by ubiquitination.
  siah1 activates the complex of uba52/rps27a/ubc + mfn1b group by ubiquitination.
  prkn activates the complex of uba52/rps27a/ubc + mfn1b group by ubiquitination.
  prkn inhibits mfn2.
  mfn2 binds opa1.
  pink1/109646196 [PINK1] activates bcl2l1/109645834 [BCL2L1] by phosphorylation.
  bcl2l1/109645834 [BCL2L1] inhibits pgam5.
  pgam5 inhibits fundc1/109639048 [FUNDC1] by dephosphorylation.
  fundc1/109639048 [FUNDC1] binds gabarapb group (gabarapb, gabarapl2, map1lc3cl, map1lc3b, map1lc3a, 109633346 [GABARAP]).
  huwe1 activates the complex of uba52/rps27a/ubc + mfn1b group by ubiquitination.
  mul3 activates the complex of uba52/rps27a/ubc + mfn1b group by ubiquitination.
  tbk1 activates sqstm1, calcoco2 and optn by phosphorylation.
  calcoco2 binds gabarapb group.
  sqstm1 binds gabarapb group.
  optn binds gabarapb group.
  usp8 activates prkn.
  109643326 [USP15] inhibits mfn1b group.
  mfn1b group binds tax1bp1a/tax1bp1b, sqstm1, calcoco2, optn and nbr1b/nbr1a.
  tax1bp1a/tax1bp1b binds gabarapb group.
  nbr1b/nbr1a binds gabarapb group.
  usp30 inhibits mfn1b group.
  csnk2a2b group (csnk2a2b, csnk2a2a, csnk2b, 109629263 [CSNK2A], 109633504 [CSNK2A], 109633363 [CSNK2B]) inhibits fundc1/109639048 [FUNDC1] by phosphorylation.
  src inhibits fundc1/109639048 [FUNDC1] by phosphorylation.
  ulk1b/ulk1a activates fundc1/109639048 [FUNDC1], bnip4/109626224 [BNIP3] and bnip3la/bnip3lb by phosphorylation.
  bnip3la/bnip3lb binds gabarapb group.
  bnip4/109626224 [BNIP3] binds gabarapb group.
  eif2ak3 activates eif2s1b by phosphorylation.
  eif2s1b activates atf4a/atf4b.
  atf4a/atf4b induces expression of prkn.
  hrasa group (hrasa, kras, mrasa, rras2, zgc:55558) indirectly activates hif1aa/hif1al.
  hif1aa/hif1al induces expression of bnip4/109626224 [BNIP3] and bnip3la/bnip3lb.
  mapk10 group (mapk10, mapk9, mapk8b, mapk8a) activates jun by phosphorylation.
  e2f1 induces expression of bnip4/109626224 [BNIP3].
  rela represses expression of bnip4/109626224 [BNIP3].
  bcl2l13 binds gabarapb group.
  fkbp16/fkbp8 binds gabarapb group.
  mul3 binds gabarapb group.
  samm50/samm50l binds gabarapb group.
  phb2b/phb2a binds gabarapb group.
  nlrx1 binds gabarapb group.
  mtx2/mtx3/mtx1a binds gabarapb group.
  sp1 induces expression of bnip3la/bnip3lb.
  tp53 induces expression of bnip3la/bnip3lb.
  rabgef1/rabgef1l/109638167 [RABGEF1] activates rab5ab group (rab5ab, rab5b, rab5c, 109631800 [RAB5A], 109645470 [RAB5B], 109627133 [RAB5C]).
  The complex of mon1a/mon1bb + ccz1 activates rab7a/109629150 [RAB7A]/109629311 [RAB7A].
  prkn indirectly activates mitfa/109635259 [MITF], tfeb and tfe3b/tfe3a.
  fis1 activates tbc1d15/tbc1d17/109633110 [TBC1D15].
  tbc1d15/tbc1d17/109633110 [TBC1D15] activates rab7a/109629150 [RAB7A]/109629311 [RAB7A].

[Genes]
  hrasa (109638968): GTPase HRas [K02833]
  uba52 (109636628): ubiquitin-60S ribosomal protein L40 [K02927]
  rps27a (109641991): ubiquitin-40S ribosomal protein S27a [K02977]
  109629263: casein kinase II subunit alpha [K03097; EC 2.7.11.1]
  109633504: casein kinase II subunit alpha-like [K03097; EC 2.7.11.1]
  csnk2a2b (109644209): casein kinase II subunit alpha' [K03097; EC 2.7.11.1]
  csnk2a2a (109646593): casein kinase II subunit alpha'-like [K03097; EC 2.7.11.1]
  109633363: casein kinase II subunit beta-like [K03115]
  csnk2b (109639166): casein kinase II subunit beta [K03115]
  109625941: TNF receptor-associated factor 2-like [K03173; EC 2.3.2.27]
  traf2b (109626283): TNF receptor-associated factor 2-like [K03173; EC 2.3.2.27]
  traf2a (109633912): TNF receptor-associated factor 2-like isoform X1 [K03173; EC 2.3.2.27]
  eif2s1b (109636059): eukaryotic translation initiation factor 2 subunit 1 [K03237]
  atf4a (109639271): cyclic AMP-dependent transcription factor ATF-4-like [K04374]
  atf4b (109643580): cyclic AMP-dependent transcription factor ATF-4-like [K04374]
  mapk10 (109626434): mitogen-activated protein kinase 10 [K04440; EC 2.7.11.24]
  mapk9 (109626552): mitogen-activated protein kinase 9-like [K04440; EC 2.7.11.24]
  mapk8b (109626878): mitogen-activated protein kinase 8 isoform X1 [K04440; EC 2.7.11.24]
  mapk8a (109633007): mitogen-activated protein kinase 8-like isoform X1 [K04440; EC 2.7.11.24]
  jun (109625845): transcription factor AP-1-like [K04448]
  jun (109643961): transcription factor AP-1 [K04448]
  tp53 (109634900): cellular tumor antigen p53-like isoform X1 [K04451]
  siah1 (109640530): E3 ubiquitin-protein ligase SIAH1 [K04506; EC 2.3.2.27]
  prkn (109644595): E3 ubiquitin-protein ligase parkin [K04556; EC 2.3.2.31]
  bcl2l1 (109630859): bcl-2-like protein 1 isoform X1 [K04570]
  109645834: bcl-2-like protein 1 [K04570]
  smurf2 (109627350): E3 ubiquitin-protein ligase SMURF2 [K04678; EC 2.3.2.26]
  smurf1 (109641545): E3 ubiquitin-protein ligase SMURF1 isoform X1 [K04678; EC 2.3.2.26]
  109644866: E3 ubiquitin-protein ligase SMURF2-like [K04678; EC 2.3.2.26]
  sp1 (109635527): transcription factor Sp1 isoform X1 [K04684]
  rela (109637639): putative transcription factor p65 homolog isoform X1 [K04735]
  tbk1 (109645317): serine/threonine-protein kinase TBK1 [K05410; EC 2.7.11.10]
  pink1 (109641931): serine/threonine-protein kinase PINK1, mitochondrial [K05688; EC 2.7.11.1]
  109646196: serine/threonine-protein kinase PINK1, mitochondrial-like [K05688; EC 2.7.11.1]
  src (109635513): proto-oncogene tyrosine-protein kinase Src [K05704; EC 2.7.10.2]
  mfn2 (109630874): mitofusin-2 [K06030; EC 3.6.5.-]
  samm50 (109624161): sorting and assembly machinery component 50 homolog A isoform X1 [K07277]
  samm50l (109637557): sorting and assembly machinery component 50 homolog [K07277]
  kras (109624348): GTPase KRas isoform X1 [K07827]
  zgc:55558 (109641467): GTPase HRas-like [K07827]
  rras2 (109636876): ras-related protein R-Ras2 [K07830]
  mrasa (109642367): ras-related protein M-Ras [K07831]
  rhot2 (109627057): mitochondrial Rho GTPase 2 [K07871; EC 3.6.5.-]
  109631800: ras-related protein Rab-5A-like [K07887]
  rab5ab (109642220): ras-related protein Rab-5A [K07887]
  rab5b (109640507): ras-related protein Rab-5C-like [K07888]
  109645470: ras-related protein Rab-5C-like [K07888]
  109627133: ras-related protein Rab-5C-like [K07889]
  rab5c (109634069): ras-related protein Rab-5C [K07889]
  109629150: ras-related protein rab7-like [K07897; EC 3.6.5.2]
  rab7a (109629191): ras-related protein rab7 [K07897; EC 3.6.5.2]
  109629311: ras-related protein rab7-like [K07897; EC 3.6.5.2]
  hif1aa (109628061): hypoxia-inducible factor 1-alpha [K08268]
  hif1al (109640140): hypoxia-inducible factor 1-alpha-like [K08268]
  becn1 (109626940): beclin-1 [K08334]
  109633346: gamma-aminobutyric acid receptor-associated protein-like 1 [K08341]
  gabarapb (109634940): gamma-aminobutyric acid receptor-associated protein [K08341]
  gabarapl2 (109641639): gamma-aminobutyric acid receptor-associated protein-like 2 [K08341]
  ubc (109626362): ubiquitin B/C [K08770]
  eif2ak3 (109641514): eukaryotic translation initiation factor 2-alpha kinase 3 [K08860; EC 2.7.11.1]
  tfe3b (109629212): transcription factor E3-like isoform X1 [K09105]
  tfe3a (109643663): transcription factor E3-like [K09105]
  foxo6b (109631763): forkhead box protein O6-like [K09408]
  109635999: forkhead box protein O3-like [K09408]
  foxo3b (109636142): forkhead box protein O3-like [K09408]
  foxo3a (109636277): forkhead box protein O3-like [K09408]
  109648255: forkhead box protein O3-like [K09408]
  mitfa (109629020): microphthalmia-associated transcription factor-like isoform X1 [K09455]
  109635259: microphthalmia-associated transcription factor-like isoform X1 [K09455]
  fkbp16 (109624446): FK506-binding protein 8 [K09574; EC 5.2.1.8]
  fkbp8 (109625854): FK506-binding protein 8 [K09574; EC 5.2.1.8]
  map1lc3cl (109624011): microtubule-associated proteins 1A/1B light chain 3C-like [K10435]
  map1lc3b (109640735): microtubule-associated proteins 1A/1B light chain 3B [K10435]
  map1lc3a (109641754): microtubule-associated proteins 1A/1B light chain 3A [K10435]
  huwe1 (109630633): E3 ubiquitin-protein ligase HUWE1 isoform X1 [K10592; EC 2.3.2.26]
  amfr (109625027): E3 ubiquitin-protein ligase AMFR [K10636; EC 2.3.2.36]
  109628790: mitochondrial import receptor subunit TOM40B-like [K11518]
  tomm40 (109632981): mitochondrial import receptor subunit TOM40 homolog [K11518]
  tomm40l (109640424): mitochondrial import receptor subunit TOM40 homolog [K11518]
  usp8 (109625005): ubiquitin carboxyl-terminal hydrolase 8 [K11839; EC 3.4.19.12]
  usp30 (109638128): ubiquitin carboxyl-terminal hydrolase 30 isoform X1 [K11851; EC 3.4.19.12]
  arih1 (109624315): ariadne-1 [K11968; EC 2.3.2.31]
  nlrx1 (109630230): NLR family member X1 isoform X1 [K12653]
  109627242: transitional endoplasmic reticulum ATPase-like [K13525]
  vcp (109638161): transitional endoplasmic reticulum ATPase [K13525]
  sqstm1 (109641427): sequestosome-1 isoform X1 [K14381]
  109626224: BCL2/adenovirus E1B 19 kDa protein-interacting protein 3-like [K15464]
  bnip4 (109633760): BCL2/adenovirus E1B 19 kDa protein-interacting protein 3 [K15464]
  bnip3la (109633874): BCL2/adenovirus E1B 19 kDa protein-interacting protein 3-like [K15465]
  bnip3lb (109647874): BCL2/adenovirus E1B 19 kDa protein-interacting protein 3-like [K15465]
  bcl2l13 (109639911): Bcl-2-like protein 13 [K15485]
  tfeb (109629274): transcription factor EB isoform X1 [K15590]
  pgam5 (109633752): serine/threonine-protein phosphatase PGAM5 [K15637; EC 3.1.3.16]
  mul3 (109640652): mitochondrial ubiquitin ligase activator of nfkb 1-A-like [K15688; EC 2.3.2.27]
  opa1 (109625624): optic atrophy protein 1 [K17079; EC 3.6.5.5]
  phb2b (109625846): prohibitin-2 isoform X1 [K17081]
  phb2a (109643674): prohibitin-2-like [K17081]
  e2f1 (109630589): transcription factor E2F1-like [K17454]
  tomm70 (109625773): mitochondrial import receptor subunit TOM70 [K17768]
  tomm20a (109636075): mitochondrial import receptor subunit TOM20 homolog [K17770]
  tomm20b (109648080): mitochondrial import receptor subunit TOM20 homolog [K17770]
  tomm7 (109631643): mitochondrial import receptor subunit TOM7 homolog [K17771]
  mtx2 (109633388): metaxin [K17776]
  mtx3 (109638229): metaxin [K17776]
  mtx1a (109647527): metaxin [K17776]
  atg9a (109636495): autophagy-related protein 9A isoform X1 [K17907]
  109637645: autophagy-related protein 9A-like [K17907]
  atg9b (109638861): autophagy-related protein 9A-like [K17907]
  fis1 (109634693): mitochondrial fission 1 protein [K17969]
  109639048: FUN14 domain-containing protein 1 isoform X1 [K17986]
  fundc1 (109645942): FUN14 domain-containing protein 1-like isoform X1 [K17986]
  nbr1b (109640387): next to BRCA1 gene 1 protein-like [K17987]
  nbr1a (109646615): next to BRCA1 gene 1 protein-like [K17987]
  tbc1d17 (109634340): TBC1 domain family member 17 [K19945]
  optn (109632939): optineurin [K19946]
  rabgef1 (109628802): rab5 GDP/GTP exchange factor [K20131]
  rabgef1l (109630246): rab5 GDP/GTP exchange factor-like [K20131]
  109638167: rab5 GDP/GTP exchange factor-like [K20131]
  109633110: TBC1 domain family member 15 [K20168]
  tbc1d15 (109644722): TBC1 domain family member 15 [K20168]
  mon1a (109629418): vacuolar fusion protein MON1 homolog A [K20195]
  mon1bb (109638640): vacuolar fusion protein MON1 homolog B [K20195]
  109643326: ubiquitin carboxyl-terminal hydrolase 15-like [K21343; EC 3.4.19.12]
  tax1bp1a (109631738): tax1-binding protein 1 homolog A-like isoform X1 [K21347]
  tax1bp1b (109633399): tax1-binding protein 1 homolog B-like [K21347]
  calcoco2 (109646089): calcium-binding and coiled-coil domain-containing protein 2-like isoform X1 [K21348]
  mfn1b (109625433): mitofusin 1 [K21356; EC 3.6.5.-]
  mfn1a (109647350): mitofusin 1 [K21356; EC 3.6.5.-]
  ulk1b (109626411): serine/threonine-protein kinase ULK1 isoform X1 [K21357; EC 2.7.11.1]
  ulk1a (109633574): serine/threonine-protein kinase ULK1-like isoform X1 [K21357; EC 2.7.11.1]
  ccz1 (109626758): vacuolar fusion protein CCZ1 homolog isoform X1 [K27045]
